Organism: Zoogloea dura. Proteins placed by automatic annotation (unreviewed entries).

Other members. Genes: nirB (HHL15_07830, A0A848G394), HHL15_14755 (A0A848G763)

Pathway: nitrate reduction (assimilation) (nitrogen metabolism) in Zoogloea dura.
